EMBL GEMs Paenibacillus taiwanensis DSM 18679: Carbohydrates and related molecules
Organism: Paenibacillus taiwanensis DSM 18679
8 reactions and 9 genes.
The model file names no subsystems; reactions are grouped by the subsystem or pathway that their identifiers have in BiGG, VMH, KEGG or MetaCyc, so a group may be only a fragment of its pathway.

- L-Arabinose + H+ + NADPH ⇌ NADP+ + L Arabinitol in the cytosol. Arabinose reductase (EC 1.1.1.2, 1.1.1.21), encoded by WP_028543715.1 or WP_028545630.1.
- H2O + Formamide → Formate + Ammonium in the cytosol. FORAMD (EC 3.5.1.49), no gene assigned.
- ATP + D Gluconate → 6-Phospho-D-gluconate + ADP + H+ in the cytosol. Gluconokinase (EC 2.7.1.12), encoded by WP_028546626.1.
- 2-Methylcitrate ⇌ Methylisocitrate in the cytosol. Methyl cis aconitase, no gene assigned.
- 2 H2O + Dextrin → 2 D-Glucose in the cytosol. Maltodextrin glucosidase  dextrin, encoded by WP_028546945.1.
- Beta D glucose 6 phosphate ⇌ Beta D Glucose 1 phosphate in the cytosol. B phosphoglucomutase (EC 5.4.2.6), encoded by WP_028545480.1.
- H2O + Salicin 6-phosphate → D-Glucose 6-phosphate + 2 Hydroxymethyl phenol in the cytosol. Salicin 6 phosphate glucohydrolase (EC 3.2.1.86), encoded by WP_028546277.1.
- FADH2 [cytosol] + 2 H+ [extracellular space] + Menaquinone 7 [cytosol] → FAD [cytosol] + 2 H+ [cytosol] + Menaquinol 7 [cytosol]. Succinate dehydrogenase, encoded by WP_028546935.1 and WP_028546936.1 and WP_028546937.1.

Genes: WP_028543715.1, WP_028545630.1, WP_028546626.1, WP_028546945.1, WP_028545480.1, WP_028546277.1, WP_028546935.1, WP_028546936.1, WP_028546937.1